Organism: Bifidobacterium boum. Proteins placed by automatic annotation (unreviewed entries).

Member: tRNA-guanosine(34) preQ1 transglycosylase (EC 2.4.2.29). Genes: tgt (BBOU_1129, A0A086ZKV6)
  7-aminomethyl-7-carbaguanine + guanosine(34) in tRNA = 7-aminomethyl-7-carbaguanosine(34) in tRNA + guanine [RHEA:24104]

Pathway: tRNA-queuosine biosynthesis (trna modification) in Bifidobacterium boum.
